# Mismatch repair - Sandaracinobacteroides saxicola
KEGG pathway sand03430
Organism: Sandaracinobacteroides saxicola (Prokaryotes > Bacteria > Alphaproteobacteria > Sandaracinobacteroides)
Derived from the reference map by orthology, which does not show that the pathway is active here.
Class: Genetic Information Processing > Replication and repair

[Genes]
- mutS (H3309_00010): DNA mismatch repair protein MutS [K03555]
- mutL (H3309_14010): DNA mismatch repair endonuclease MutL [K03572]
- H3309_09440: ATP-dependent helicase [K03657; EC 5.6.2.4]
- H3309_16040: UvrD-helicase domain-containing protein [K03657; EC 5.6.2.4]
- H3309_03755: exodeoxyribonuclease VII large subunit [K03601; EC 3.1.11.6]
- H3309_06450: exodeoxyribonuclease VII small subunit [K03602; EC 3.1.11.6]
- recJ (H3309_14740): single-stranded-DNA-specific exonuclease RecJ [K07462; EC 3.1.-.-]
- ssb (H3309_10090): single-stranded DNA-binding protein [K03111]
- dnaE (H3309_05890): DNA polymerase III subunit alpha [K02337; EC 2.7.7.7]
- H3309_13260: DNA polymerase III subunit beta [K02338; EC 2.7.7.7]
- H3309_00840: DNA polymerase III subunit gamma/tau [K02343; EC 2.7.7.7]
- holA (H3309_16460): DNA polymerase III subunit delta [K02340; EC 2.7.7.7]
- H3309_07590: AAA family ATPase [K02341; EC 2.7.7.7]
- dnaQ (H3309_00015): DNA polymerase III subunit epsilon [K02342; EC 2.7.7.7]
- H3309_15865: DNA polymerase III subunit chi [K02339; EC 2.7.7.7]
- ligA (H3309_10505): NAD-dependent DNA ligase LigA [K01972; EC 6.5.1.2]
